A KEGG organism pathway
Organism: Nocardia mangyaensis (Prokaryotes > Bacteria > Actinomycetota > Nocardia)
Projected from a reference pathway through KEGG orthologs, so not all of it need apply to this organism.

[Genes]
* BOX37_14400: serine/threonine protein phosphatase [K13444; EC 1.8.3.7]
* BOX37_13365: sulfatase [K01137; EC 3.1.6.14]
* BOX37_15885: phosphoesterase [K14379; EC 3.1.3.2]

The pathway described above: Lysosome - Nocardia mangyaensis
KEGG pathway nsl04142
Class: Cellular Processes > Transport and catabolism
